DNA replication - Rickettsia tillamookensis
KEGG pathway rtl03030
Organism: Rickettsia tillamookensis (Prokaryotes > Bacteria > Alphaproteobacteria > Rickettsia)
The steps and any description are KEGG's general ones. This genome's genes are matched to them by orthology.
Class: Genetic Information Processing > Replication and repair

A complex network of interacting proteins and enzymes is required for DNA replication. Generally, DNA replication follows a multistep enzymatic pathway. At the DNA replication fork, a DNA helicase (DnaB or MCM complex) precedes the DNA synthetic machinery and unwinds the duplex parental DNA in cooperation with the SSB or RPA. On the leading strand, replication occurs continuously in a 5 to 3 direction, whereas on the lagging strand, DNA replication occurs discontinuously by synthesis and joining of short Okazaki fragments. In prokaryotes, the leading strand replication apparatus consists of a DNA polymerase (pol III core), a sliding clamp (beta), and a clamp loader (gamma delta complex). The DNA primase (DnaG) is needed to form RNA primers. Normally, during replication of the lagging-strand DNA template, an RNA primer is removed either by an RNase H or by the 5 to 3 exonuclease activity of DNA pol I, and the DNA ligase joins the Okazaki fragments. In eukaryotes, three DNA polymerases (alpha, delta, and epsilon) have been identified. DNA primase forms a permanent complex with DNA polymerase alpha. PCNA and RFC function as a clamp and a clamp loader. FEN 1 and RNase H1 remove the RNA from the Okazaki fragments and DNA ligase I joins the DNA.

## Genes
* dnaQ (H6P87_01154): DNA polymerase III subunit epsilon [K02342; EC 2.7.7.7]
* dnaE1 (H6P87_01229): DNA polymerase III subunit alpha [K02337; EC 2.7.7.7]
* ruvB_2 (H6P87_01350): Holliday junction ATP-dependent DNA helicase RuvB [K02343; EC 2.7.7.7]
* H6P87_00229: hypothetical protein [K02341; EC 2.7.7.7]
* H6P87_00252: hypothetical protein [K02340; EC 2.7.7.7]
* H6P87_01360: hypothetical protein [K02339; EC 2.7.7.7]
* dnaN (H6P87_00595): Beta sliding clamp [K02338; EC 2.7.7.7]
* dnaC (H6P87_00828): Replicative DNA helicase [K02314; EC 5.6.2.3]
* dnaG (H6P87_01344): DNA primase [K02316; EC 2.7.7.101]
* ssb (H6P87_01311): Single-stranded DNA-binding protein [K03111]
* rnhA (H6P87_01150): Ribonuclease HI [K03469; EC 3.1.26.4]
* rnhB (H6P87_00269): Ribonuclease HII [K03470; EC 3.1.26.4]
* ligA (H6P87_01136): DNA ligase [K01972; EC 6.5.1.2]
